Organism: Oryzomicrobium terrae. Proteins placed by automatic annotation (unreviewed entries).

Other members. Genes: efp (OTERR_17520, A0A5C1EAC1)

Pathway: polypeptide chain elongation (protein biosynthesis) in Oryzomicrobium terrae.
